Glutamine biosynthesis in Variibacter gotjawalensis GJW-30

Genome GCF_002355335.1 (Alphaproteobacteria); 5 of 6 orthologous groups present.

- GlnA, Glutamine synthetase (COG0174; EC 6.3.1.2): GJW30_RS15245 (WP_096356779.1, 470 aa), GJW30_RS19195 (WP_172887600.1, 455 aa)
  L-glutamate + NH4(+) + ATP = L-glutamine + ADP + phosphate + H(+)
- GltB1, Glutamate synthase domain 1 (COG0067; EC 1.4.1.13): GJW30_RS01260 (WP_245408766.1, 1544 aa)
  2 L-glutamate + NADP(+) = L-glutamine + 2-oxoglutarate + NADPH + H(+)
- GltB2, Glutamate synthase domain 2 (COG0069; EC 1.4.1.13): GJW30_RS01260 (WP_245408766.1, 1544 aa)
  2 L-glutamate + NADP(+) = L-glutamine + 2-oxoglutarate + NADPH + H(+)
- GltB3, Glutamate synthase domain 3 (COG0070; EC 1.4.1.13): GJW30_RS01260 (WP_245408766.1, 1544 aa)
  2 L-glutamate + NADP(+) = L-glutamine + 2-oxoglutarate + NADPH + H(+)
- GltD, NADPH-dependent glutamate synthase small chain (COG0493; EC 1.4.1.13): GJW30_RS01255 (WP_096350707.1, 472 aa), GJW30_RS05280 (WP_096352588.1, 684 aa), GJW30_RS17770 (WP_096357704.1, 600 aa)
  2 L-glutamate + NADP(+) = L-glutamine + 2-oxoglutarate + NADPH + H(+)
Not found in this genome: GdhA (COG0334)
